Menaquinone biosynthesis in Gordonibacter urolithinfaciens DSM 27213T

Genome GCF_900199375.1 (Actinomycetota); 7 of 12 orthologous groups present.

- MenF, Isochorismate synthase (COG1169; EC 5.4.4.2): BN3560_RS07750 (WP_096227605.1, 419 aa)
  chorismate = isochorismate
- MenD, 2-succinyl-5-enolpyruvyl-6-hydroxy-3-cyclohexene-1-carboxylate synthase (COG1165; EC 2.2.1.9): BN3560_RS07755 (WP_096227606.1, 624 aa)
  isochorismate + 2-oxoglutarate + H(+) = 5-enolpyruvoyl-6-hydroxy-2-succinyl-cyclohex-3-ene-1-carboxylate + CO2
- MenH, 2-succinyl-6-hydroxy-2,4-cyclohexadiene-1-carboxylate synthase (COG0596; EC 4.2.99.20): BN3560_RS00480 (WP_096228537.1, 291 aa), BN3560_RS07760 (WP_096227607.1, 306 aa), BN3560_RS12690 (WP_157780585.1, 329 aa)
  5-enolpyruvoyl-6-hydroxy-2-succinyl-cyclohex-3-ene-1-carboxylate = (1R,6R)-6-hydroxy-2-succinyl-cyclohexa-2,4-diene-1-carboxylate + pyruvate
- MenE/FadK, O-succinylbenzoic acid-CoA ligase (COG0318; EC 6.2.1.26): BN3560_RS01175 (WP_096226671.1, 565 aa), BN3560_RS01235 (WP_096226687.1, 531 aa), BN3560_RS07775 (WP_096227610.1, 942 aa), BN3560_RS10600 (WP_123649896.1, 518 aa), BN3560_RS13655 (WP_096228471.1, 515 aa)
  2-succinylbenzoate + ATP + CoA = 2-succinylbenzoyl-CoA + AMP + diphosphate
- MenB, 1,4-dihydroxy-2-naphthoyl-CoA synthase (COG0447; EC 4.1.3.36): BN3560_RS07770 (WP_096227609.1, 279 aa)
  2-succinylbenzoyl-CoA + H(+) = 1,4-dihydroxy-2-naphthoyl-CoA + H2O
- FadM, 1,4-dihydroxy-2-naphthoyl-CoA hydrolase (COG0824; EC 3.1.2.28): BN3560_RS00040 (WP_087189793.1, 149 aa)
  1,4-dihydroxy-2-naphthoyl-CoA + H2O = 1,4-dihydroxy-2-naphthoate + CoA + H(+)
- MenA, 1,4-dihydroxy-2-naphthoate polyprenyltransferase (COG1575; EC 2.5.1.74): BN3560_RS00030 (WP_096226496.1, 323 aa)
  an all-trans-polyprenyl diphosphate + 1,4-dihydroxy-2-naphthoate + H(+) = a 2-demethylmenaquinol + CO2 + diphosphate
Not found in this genome: MenC (COG1441), MqnA (COG1427), Add (COG1816), MtnN (COG0775), MqnD (COG2107)
